Pathway: MAPK signaling pathway - plant - Amaranthus tricolor (tampala)
KEGG pathway atri04016
Organism: Amaranthus tricolor (tampala) (Eukaryotes > Plants > Eudicots > Amaranth family)
Projected from a reference pathway through KEGG orthologs, so not all of it need apply to this organism.
Class: Environmental Information Processing > Signal transduction

Mitogen-activated protein kinase (MAPK) cascades, the evolutionarily conserved signaling modules in all eukaryotes, serve in transducing extracellular signals to the nucleus or cytoplasm for appropriate cellular responses, including cell division, differentiation, programmed cell death, and adaption to various stresses. In plant, several cascades are triggered by different biotic and abiotic stress stimuli such as pathogen infection, wounding, low temperature, drought, osmotic shock, high salinity, and reactive oxygen species. MAPK pathways also play pivotal roles in processes such as hormonal and developmental signaling. Multiple functional pathways initiated from distinct receptors often share the same kinase components while maintaining their signaling specificity. In contrast to those of animals and fungi, all the plant MAPK genes that have been reported belong to extracellular signal-regulated kinase (ERK) subfamily.

## Interactions and regulation (reference wiring, genes placed by orthology)
The complex of 130824180 [FLS2]/130814507 [FLS2] + 130810588 [BAK1]/130811108 [BAK1] indirectly activates 130811142 [MEKK1]/130802691 [MEKK1].
130811142 [MEKK1]/130802691 [MEKK1] activates 130824404 [MKK2] by phosphorylation.
130824404 [MKK2] activates 130799498 [MPK4]/130811351 [MPK4] by phosphorylation.
130799498 [MPK4]/130811351 [MPK4] activates 130821281 [MKS1]/130823813 [MKS1]/130810172 [MKS1] by phosphorylation.
130821281 [MKS1]/130823813 [MKS1]/130810172 [MKS1] activates 130827803 [WRKY33]/130812877 [WRKY33]/130814159 [WRKY33].
The complex of 130811142 [MEKK1]/130802691 [MEKK1] + 130824180 [FLS2]/130814507 [FLS2] + 130810588 [BAK1]/130811108 [BAK1] indirectly activates 130811142 [MEKK1]/130802691 [MEKK1].
130814840 [MKK4_5] activates 130811142 [MEKK1]/130802691 [MEKK1] and 130805509 [MPK3] group (130805509 [MPK3], 130806019 [MPK3], 130825108 [MPK6], 130825546 [MPK6]) by phosphorylation.
130805509 [MPK3] group activates 130810155 [VIP1] and 130799905 [ACS1_2_6] group (130799905 [ACS1_2_6], 130800125 [ACS1_2_6], 130801488 [ACS1_2_6], 130801543 [ACS1_2_6]) by phosphorylation.
130805509 [MPK3] group indirectly activates 130811366 [WRKY22]/130799679 [WRKY22]/130801746 [WRKY29].
130810155 [VIP1] induces expression of 130820861 [PR1] group (130820861 [PR1], 130806420 [PR1], 130821566 [PR1], 130822865 [PR1], 130823780 [PR1], 130825679 [PR1], 130813177 [PR1], 130813212 [PR1], 130813223 [PR1]).
130813017 [OXI1] indirectly activates 130809987 [ndk]/130827276 [ndk], 130805509 [MPK3] group and 130816366 [ANP1]/130825146 [ANP1].
130816366 [ANP1]/130825146 [ANP1] activates 130814840 [MKK4_5] by phosphorylation.
130809987 [ndk]/130827276 [ndk] activates 130805509 [MPK3] group by phosphorylation.
130820287 [TMEM222]/130804012 [TMEM222] activates 130827743 [ETR] group (130827743 [ETR], 130812886 [ETR], 130828263 [ETR], 130813956 [ETR], 130817493 [ETR]).
130827743 [ETR] group activates 130827350 [CTR1]/130812761 [CTR1].
130827350 [CTR1]/130812761 [CTR1] indirectly inhibits 130810062 [EIN2].
130827350 [CTR1]/130812761 [CTR1] inhibits 130825351 [MKK9] by phosphorylation.
130825351 [MKK9] activates 130805509 [MPK3] group by phosphorylation.
130805509 [MPK3] group activates 130808189 [EIN3] group (130808189 [EIN3], 130796827 [EIN3], 130828365 [EIN3], 130803306 [EIN3], 130817378 [EIN3]) by phosphorylation.
130808189 [EIN3] group induces expression of 130808154 [ERF1]/130798606 [ERF1]/130800290 [ERF1].
130808154 [ERF1]/130798606 [ERF1]/130800290 [ERF1] induces expression of 130806799 [CHIB]/130799307 [CHIB]/130801661 [CHIB].
130818267 [MKK3] activates 130809804 [MPK1_2] by phosphorylation.
130809804 [MPK1_2] indirectly induces expression of 130820861 [PR1] group.
130818267 [MKK3] activates 130825108 [MPK6]/130825546 [MPK6] by phosphorylation.
130825108 [MPK6]/130825546 [MPK6] inhibits 130799652 [MYC2]/130801518 [MYC2] by phosphorylation.
130799652 [MYC2]/130801518 [MYC2] represses expression of 130806799 [CHIB]/130799307 [CHIB]/130801661 [CHIB].
130797258 [XRN4] indirectly inhibits 130815038 [EBF1_2]/130803244 [EBF1_2]/130804175 [EBF1_2].
130815038 [EBF1_2]/130803244 [EBF1_2]/130804175 [EBF1_2] inhibits 130808189 [EIN3] group by ubiquitination.
130804660 [PYL] group (130804660 [PYL], 130805097 [PYL], 130805131 [PYL], 130809687 [PYL], 130811093 [PYL], 130800014 [PYL], 130801682 [PYL], 130815719 [PYL], 130815720 [PYL], 130803114 [PYL], 130804393 [PYL]) inhibits 130805105 [PP2C] group (130805105 [PP2C], 130826163 [PP2C], 130799457 [PP2C], 130800855 [PP2C], 130814078 [PP2C], 130814909 [PP2C], 130802955 [PP2C], 130815614 [PP2C], 130803573 [PP2C], 130815815 [PP2C]).
130805105 [PP2C] group inhibits 130820376 [SNRK2] group (130820376 [SNRK2], 130821129 [SNRK2], 130807768 [SNRK2], 130808962 [SNRK2], 130811254 [SNRK2], 130799757 [SNRK2], 130828294 [SNRK2], 130813033 [SNRK2]) by dephosphorylation.
130820376 [SNRK2] group indirectly activates 130815737 [MAPKKK17_18].
130815737 [MAPKKK17_18] activates 130818267 [MKK3].
130824404 [MKK2] activates 130799498 [MPK4] group (130799498 [MPK4], 130811351 [MPK4], 130825108 [MPK6], 130825546 [MPK6]) by phosphorylation.
130823703 [RBOH] group (130823703 [RBOH], 130798378 [RBOH], 130828795 [RBOH], 130801963 [RBOH], 130817352 [RBOH]) indirectly induces expression of 130813017 [OXI1].
130827840 [EPF1_2] group (130827840 [EPF1_2], 130827841 [EPF1_2], 130827844 [EPF1_2], 130827845 [EPF1_2], 130802745 [EPF1_2], 130804147 [EPF1_2]) activates 130804166 [ER].
130804166 [ER] activates 130806754 [YDA]/130825373 [YDA].
130806754 [YDA]/130825373 [YDA] activates 130814840 [MKK4_5] by phosphorylation.
130805509 [MPK3] group inhibits 130805093 [SPCH] by phosphorylation.

## Genes
130824180: LRR receptor-like serine/threonine-protein kinase FLS2 [K13420; EC 2.7.11.1]
130814507: LRR receptor-like serine/threonine-protein kinase FLS2 [K13420; EC 2.7.11.1]
130810588: BRASSINOSTEROID INSENSITIVE 1-associated receptor kinase 1-like [K13416; EC 2.7.10.1, 2.7.11.1]
130811108: BRASSINOSTEROID INSENSITIVE 1-associated receptor kinase 1-like [K13416; EC 2.7.10.1, 2.7.11.1]
130811142: mitogen-activated protein kinase kinase kinase 1-like [K13414; EC 2.7.11.25]
130802691: mitogen-activated protein kinase kinase kinase 1-like isoform X1 [K13414; EC 2.7.11.25]
130824404: mitogen-activated protein kinase kinase 2-like [K20603; EC 2.7.12.2]
130799498: mitogen-activated protein kinase homolog MMK2-like [K20600; EC 2.7.11.24]
130811351: mitogen-activated protein kinase homolog MMK2 isoform X1 [K20600; EC 2.7.11.24]
130821281: protein MKS1-like [K20725]
130823813: protein MKS1 [K20725]
130810172: nuclear speckle RNA-binding protein B [K20725]
130827803: probable WRKY transcription factor 33 [K13424]
130812877: probable WRKY transcription factor 25 [K13424]
130814159: probable WRKY transcription factor 33 [K13424]
130814840: mitogen-activated protein kinase kinase 5-like [K13413; EC 2.7.12.2]
130805509: mitogen-activated protein kinase 3-like [K20536; EC 2.7.11.24]
130806019: mitogen-activated protein kinase 3 [K20536; EC 2.7.11.24]
130825108: mitogen-activated protein kinase homolog MMK1-like [K14512; EC 2.7.11.24]
130825546: mitogen-activated protein kinase homolog MMK1 [K14512; EC 2.7.11.24]
130810155: transcription factor VIP1 [K20557]
130820861: pathogenesis-related protein 1-like [K13449]
130806420: pathogenesis-related protein 1B-like [K13449]
130821566: pathogenesis-related protein PRB1-3-like [K13449]
130822865: pathogenesis-related protein 1-like [K13449]
130823780: pathogenesis-related protein PR-1-like [K13449]
130825679: pathogenesis-related protein PR-1 type-like [K13449]
130813177: pathogenesis-related protein 1A-like [K13449]
130813212: pathogenesis-related protein PR-1 type-like [K13449]
130813223: pathogenesis-related protein 1A-like [K13449]
130811366: WRKY transcription factor 22 [K13425]
130799679: WRKY transcription factor 22-like [K13425]
130801746: WRKY transcription factor 22-like isoform X1 [K13426]
130799905: 1-aminocyclopropane-1-carboxylate synthase-like [K20772; EC 4.4.1.14]
130800125: 1-aminocyclopropane-1-carboxylate synthase-like [K20772; EC 4.4.1.14]
130801488: 1-aminocyclopropane-1-carboxylate synthase-like [K20772; EC 4.4.1.14]
130801543: 1-aminocyclopropane-1-carboxylate synthase-like [K20772; EC 4.4.1.14]
130813017: serine/threonine-protein kinase OXI1-like [K20714; EC 2.7.11.1]
130809987: nucleoside diphosphate kinase 1 [K00940; EC 2.7.4.6]
130827276: nucleoside diphosphate kinase 2, chloroplastic [K00940; EC 2.7.4.6]
130816366: mitogen-activated protein kinase kinase kinase NPK1-like [K20606; EC 2.7.11.25]
130825146: mitogen-activated protein kinase kinase kinase NPK1-like [K20606; EC 2.7.11.25]
130818267: mitogen-activated protein kinase kinase 3 isoform X1 [K20607; EC 2.7.12.2]
130809804: mitogen-activated protein kinase homolog NTF3 [K20535; EC 2.7.11.24]
130827743: ethylene receptor-like isoform X1 [K14509; EC 2.7.13.-]
130812886: ethylene receptor-like isoform X1 [K14509; EC 2.7.13.-]
130828263: protein EIN4-like [K14509; EC 2.7.13.-]
130813956: probable ethylene response sensor 1 [K14509; EC 2.7.13.-]
130817493: protein EIN4 [K14509; EC 2.7.13.-]
130827350: serine/threonine-protein kinase CTR1-like isoform X1 [K14510; EC 2.7.11.1]
130812761: serine/threonine-protein kinase CTR1-like [K14510; EC 2.7.11.1]
130820287: protein RTE1-HOMOLOG [K20726]
130804012: protein REVERSION-TO-ETHYLENE SENSITIVITY1 [K20726]
130804696: copper-transporting ATPase PAA2, chloroplastic [K17686; EC 7.2.2.8]
130804843: probable copper-transporting ATPase HMA5 [K17686; EC 7.2.2.8]
130799291: copper-transporting ATPase PAA1, chloroplastic [K17686; EC 7.2.2.8]
130827688: copper-transporting ATPase RAN1-like [K17686; EC 7.2.2.8]
130799533: probable copper-transporting ATPase HMA5 [K17686; EC 7.2.2.8]
130812926: copper-transporting ATPase RAN1-like isoform X1 [K17686; EC 7.2.2.8]
130817416: copper-transporting ATPase HMA4-like [K17686; EC 7.2.2.8]
130825351: mitogen-activated protein kinase kinase 9-like [K20604; EC 2.7.12.2]
130808189: ETHYLENE INSENSITIVE 3-like 5 protein [K14514]
130796827: ETHYLENE INSENSITIVE 3-like 3 protein [K14514]
130828365: ETHYLENE INSENSITIVE 3-like 1 protein [K14514]
130803306: putative ETHYLENE INSENSITIVE 3-like 4 protein [K14514]
130817378: putative ETHYLENE INSENSITIVE 3-like 4 protein [K14514]
130810062: ethylene-insensitive protein 2.1 [K14513]
130815038: EIN3-binding F-box protein 2-like [K14515]
130803244: EIN3-binding F-box protein 1-like [K14515]
130804175: EIN3-binding F-box protein 1-like [K14515]
130797258: 5'-3' exoribonuclease 4 [K20553; EC 3.1.13.-]
130808154: ethylene-response factor C3-like [K14516]
130798606: ethylene-response factor C3 [K14516]
130800290: ethylene-response factor C3-like [K14516]
130806799: endochitinase-like [K20547; EC 3.2.1.14]
130799307: chitinase 9-like [K20547; EC 3.2.1.14]
130801661: endochitinase-like [K20547; EC 3.2.1.14]
130799652: transcription factor MYC2-like [K13422]
130801518: transcription factor MYC2-like [K13422]
130804660: abscisic acid receptor PYL4-like [K14496]
130805097: abscisic acid receptor PYL8 [K14496]
130805131: abscisic acid receptor PYL2-like [K14496]
130809687: abscisic acid receptor PYL10-like [K14496]
130811093: abscisic acid receptor PYL9-like [K14496]
130800014: abscisic acid receptor PYL4-like [K14496]
130801682: abscisic acid receptor PYR1 [K14496]
130815719: abscisic acid receptor PYL12-like [K14496]
130815720: abscisic acid receptor PYL12-like [K14496]
130803114: abscisic acid receptor PYL4-like [K14496]
130804393: abscisic acid receptor PYL2 [K14496]
130805105: protein phosphatase 2C 51-like [K14497; EC 3.1.3.16]
130826163: probable protein phosphatase 2C 8 [K14497; EC 3.1.3.16]
130799457: probable protein phosphatase 2C 8 [K14497; EC 3.1.3.16]
130800855: probable protein phosphatase 2C 8 [K14497; EC 3.1.3.16]
130814078: probable protein phosphatase 2C 24 [K14497; EC 3.1.3.16]
130814909: protein phosphatase 2C 50 [K14497; EC 3.1.3.16]
130802955: protein phosphatase 2C 37-like [K14497; EC 3.1.3.16]
130815614: probable protein phosphatase 2C 6 [K14497; EC 3.1.3.16]
130803573: protein phosphatase 2C 37-like [K14497; EC 3.1.3.16]
130815815: protein phosphatase 2C 56-like [K14497; EC 3.1.3.16]
130820376: serine/threonine-protein kinase SRK2I-like [K14498; EC 2.7.11.1]
130821129: serine/threonine-protein kinase SRK2A-like [K14498; EC 2.7.11.1]
130807768: serine/threonine-protein kinase SAPK1-like [K14498; EC 2.7.11.1]
130808962: serine/threonine-protein kinase SRK2B-like [K14498; EC 2.7.11.1]
130811254: serine/threonine-protein kinase SAPK1 [K14498; EC 2.7.11.1]
130799757: serine/threonine-protein kinase SAPK3-like isoform X1 [K14498; EC 2.7.11.1]
130828294: serine/threonine-protein kinase SRK2H-like [K14498; EC 2.7.11.1]
130813033: serine/threonine-protein kinase SRK2E isoform X1 [K14498; EC 2.7.11.1]
130815737: mitogen-activated protein kinase kinase kinase 18-like [K20716]
130797417: catalase-2-like [K03781; EC 1.11.1.6]
130810457: catalase-like [K03781; EC 1.11.1.6]
130810458: catalase-2 [K03781; EC 1.11.1.6]
130805426: calmodulin-7 isoform X1 [K02183]
130806877: calmodulin-7 [K02183]
130809101: probable calcium-binding protein CML45 [K02183]
130825277: calcium-binding protein CP1 [K02183]
130826072: calmodulin [K02183]
130799991: calmodulin-2/4 [K02183]
130828264: calmodulin isoform X1 [K02183]
130823703: respiratory burst oxidase homolog protein E [K13447; EC 1.6.3.-, 1.11.1.-]
130798378: respiratory burst oxidase homolog protein A-like isoform X1 [K13447; EC 1.6.3.-, 1.11.1.-]
130828795: respiratory burst oxidase homolog protein B-like [K13447; EC 1.6.3.-, 1.11.1.-]
130801963: respiratory burst oxidase homolog protein A-like [K13447; EC 1.6.3.-, 1.11.1.-]
130817352: respiratory burst oxidase homolog protein B [K13447; EC 1.6.3.-, 1.11.1.-]
130827840: transcription termination factor MTERF9, chloroplastic-like [K20729]
130827841: transcription termination factor MTERF9, chloroplastic-like [K20729]
130827844: transcription termination factor MTERF9, chloroplastic-like [K20729]
130827845: transcription termination factor MTERF9, chloroplastic-like [K20729]
130802745: protein EPIDERMAL PATTERNING FACTOR 2-like [K20729]
130804147: protein EPIDERMAL PATTERNING FACTOR 1 [K20729]
130804166: LRR receptor-like serine/threonine-protein kinase ERECTA [K20718; EC 2.7.11.1]
130806754: mitogen-activated protein kinase kinase kinase YODA-like [K20717; EC 2.7.11.25]
130825373: mitogen-activated protein kinase kinase kinase YODA-like isoform X1 [K20717; EC 2.7.11.25]
130805093: transcription factor SPEECHLESS [K20558]
